Organism: Allobosea caraganae. Proteins placed by automatic annotation (unreviewed entries).

Member: 3-deoxy-8-phosphooctulonate synthase (EC 2.5.1.55). Genes: kdsA (DWE98_14455, A0A370L5G3)
  D-arabinose 5-phosphate + phosphoenolpyruvate + H2O = 3-deoxy-alpha-D-manno-2-octulosonate-8-phosphate + phosphate [RHEA:14053]

Pathway: lipopolysaccharide biosynthesis (bacterial outer membrane biogenesis) in Allobosea caraganae.
